# Fatty acid biosynthesis - Xenorhabdus taiwanensis
KEGG pathway xta00061
Organism: Xenorhabdus taiwanensis (Prokaryotes > Bacteria > Enterobacteria > Xenorhabdus)
Projected from a reference pathway through KEGG orthologs, so not all of it need apply to this organism.
Only part of this genome's gene assignments is listed here.
Class: Metabolism > Lipid metabolism

Fatty acid biosynthesis, elongation (module M00083, complete in this genome):
(1) Acetyl-[acyl-carrier protein] + Malonyl-[acyl-carrier protein] => Acetoacetyl-[acp]. Acetyl-[acyl-carrier protein] + Malonyl-[acyl-carrier protein] <=> Acetoacetyl-[acp] + CO2 + Acyl-carrier protein (R04355, EC 2.3.1.41). Catalysed by 3-oxoacyl-[acyl-carrier-protein] synthase I: fabB (TCT1_24490).
(2) Acetoacetyl-[acp] <=> (3R)-3-Hydroxybutanoyl-[acyl-carrier protein]. Reaction R04533.
(3) (3R)-3-Hydroxybutanoyl-[acyl-carrier protein] <=> But-2-enoyl-[acyl-carrier protein]. (3R)-3-Hydroxybutanoyl-[acyl-carrier protein] <=> But-2-enoyl-[acyl-carrier protein] + H2O (R04428, EC 4.2.1.59). Catalysed by 3-hydroxyacyl-[acyl-carrier protein] dehydratase / trans-2-decenoyl-[acyl-carrier protein] isomerase: fabA (TCT1_13230).
(4) But-2-enoyl-[acyl-carrier protein] <=> Butyryl-[acp]. Butyryl-[acp] + NAD+ <=> But-2-enoyl-[acyl-carrier protein] + NADH + H+ (R04429, EC 1.3.1.9). Catalysed by enoyl-[acyl-carrier protein] reductase I: fabI (TCT1_19400). Alternatively: Butyryl-[acp] + NADP+ <=> But-2-enoyl-[acyl-carrier protein] + NADPH + H+ (R04430, EC 1.3.1.10). Catalysed by enoyl-[acyl-carrier protein] reductase I: fabI.
(5) Butyryl-[acp] + Malonyl-[acyl-carrier protein] => 3-Oxohexanoyl-[acp]. Butyryl-[acp] + Malonyl-[acyl-carrier protein] <=> 3-Oxohexanoyl-[acp] + CO2 + Acyl-carrier protein (R04952, EC 2.3.1.41). Catalysed by 3-oxoacyl-[acyl-carrier-protein] synthase I: fabB.
(6) 3-Oxohexanoyl-[acp] <=> (3R)-3-Hydroxyhexanoyl-[acyl-carrier protein]. Reaction R04953.
(7) (3R)-3-Hydroxyhexanoyl-[acyl-carrier protein] <=> trans-Hex-2-enoyl-[acp]. (3R)-3-Hydroxyhexanoyl-[acyl-carrier protein] <=> trans-Hex-2-enoyl-[acp] + H2O (R04954, EC 4.2.1.59). Catalysed by 3-hydroxyacyl-[acyl-carrier protein] dehydratase / trans-2-decenoyl-[acyl-carrier protein] isomerase: fabA.
(8) trans-Hex-2-enoyl-[acp] <=> Hexanoyl-[acp]. Hexanoyl-[acp] + NAD+ <=> trans-Hex-2-enoyl-[acp] + NADH + H+ (R04955, EC 1.3.1.9). Catalysed by enoyl-[acyl-carrier protein] reductase I: fabI. Alternatively: Hexanoyl-[acp] + NADP+ <=> trans-Hex-2-enoyl-[acp] + NADPH + H+ (R04956, EC 1.3.1.10). Catalysed by enoyl-[acyl-carrier protein] reductase I: fabI.
(9) Hexanoyl-[acp] + Malonyl-[acyl-carrier protein] => 3-Oxooctanoyl-[acp]. Hexanoyl-[acp] + Malonyl-[acyl-carrier protein] <=> 3-Oxooctanoyl-[acp] + CO2 + Acyl-carrier protein (R04957, EC 2.3.1.41). Catalysed by 3-oxoacyl-[acyl-carrier-protein] synthase I: fabB.
(10) 3-Oxooctanoyl-[acp] <=> (3R)-3-Hydroxyoctanoyl-[acyl-carrier protein]. Reaction R04536.
(11) (3R)-3-Hydroxyoctanoyl-[acyl-carrier protein] <=> trans-Oct-2-enoyl-[acp]. (3R)-3-Hydroxyoctanoyl-[acyl-carrier protein] <=> trans-Oct-2-enoyl-[acp] + H2O (R04537, EC 4.2.1.59). Catalysed by 3-hydroxyacyl-[acyl-carrier protein] dehydratase / trans-2-decenoyl-[acyl-carrier protein] isomerase: fabA.
(12) trans-Oct-2-enoyl-[acp] <=> Octanoyl-[acp]. Octanoyl-[acp] + NAD+ <=> trans-Oct-2-enoyl-[acp] + NADH + H+ (R04958, EC 1.3.1.9). Catalysed by enoyl-[acyl-carrier protein] reductase I: fabI. Alternatively: Octanoyl-[acp] + NADP+ <=> trans-Oct-2-enoyl-[acp] + NADPH + H+ (R04959, EC 1.3.1.10). Catalysed by enoyl-[acyl-carrier protein] reductase I: fabI.
(13) Octanoyl-[acp] + Malonyl-[acyl-carrier protein] => 3-Oxodecanoyl-[acp]. Octanoyl-[acp] + Malonyl-[acyl-carrier protein] <=> 3-Oxodecanoyl-[acp] + CO2 + Acyl-carrier protein (R04960, EC 2.3.1.41). Catalysed by 3-oxoacyl-[acyl-carrier-protein] synthase I: fabB.
(14) 3-Oxodecanoyl-[acp] <=> (3R)-3-Hydroxydecanoyl-[acyl-carrier protein]. Reaction R04534.
(15) (3R)-3-Hydroxydecanoyl-[acyl-carrier protein] <=> trans-Dec-2-enoyl-[acp]. (3R)-3-Hydroxydecanoyl-[acyl-carrier protein] <=> trans-Dec-2-enoyl-[acp] + H2O (R04535, EC 4.2.1.59). Catalysed by 3-hydroxyacyl-[acyl-carrier protein] dehydratase / trans-2-decenoyl-[acyl-carrier protein] isomerase: fabA.
(16) trans-Dec-2-enoyl-[acp] <=> Decanoyl-[acp]. Decanoyl-[acp] + NAD+ <=> trans-Dec-2-enoyl-[acp] + NADH + H+ (R04961, EC 1.3.1.9). Catalysed by enoyl-[acyl-carrier protein] reductase I: fabI. Alternatively: Decanoyl-[acp] + NADP+ <=> trans-Dec-2-enoyl-[acp] + NADPH + H+ (R04962, EC 1.3.1.10). Catalysed by enoyl-[acyl-carrier protein] reductase I: fabI.
(17) Decanoyl-[acp] + Malonyl-[acyl-carrier protein] => 3-Oxododecanoyl-[acp]. Decanoyl-[acp] + Malonyl-[acyl-carrier protein] <=> 3-Oxododecanoyl-[acp] + CO2 + Acyl-carrier protein (R04963, EC 2.3.1.41). Catalysed by 3-oxoacyl-[acyl-carrier-protein] synthase I: fabB.
(18) 3-Oxododecanoyl-[acp] <=> (3R)-3-Hydroxydodecanoyl-[acyl-carrier protein]. Reaction R04964.
(19) (3R)-3-Hydroxydodecanoyl-[acyl-carrier protein] <=> trans-Dodec-2-enoyl-[acp]. (3R)-3-Hydroxydodecanoyl-[acyl-carrier protein] <=> trans-Dodec-2-enoyl-[acp] + H2O (R04965, EC 4.2.1.59). Catalysed by 3-hydroxyacyl-[acyl-carrier protein] dehydratase / trans-2-decenoyl-[acyl-carrier protein] isomerase: fabA.
(20) trans-Dodec-2-enoyl-[acp] <=> Dodecanoyl-[acyl-carrier protein]. Dodecanoyl-[acyl-carrier protein] + NAD+ <=> trans-Dodec-2-enoyl-[acp] + NADH + H+ (R04724, EC 1.3.1.9). Catalysed by enoyl-[acyl-carrier protein] reductase I: fabI. Alternatively: Dodecanoyl-[acyl-carrier protein] + NADP+ <=> trans-Dodec-2-enoyl-[acp] + NADPH + H+ (R04725, EC 1.3.1.10). Catalysed by enoyl-[acyl-carrier protein] reductase I: fabI.
(21) Dodecanoyl-[acyl-carrier protein] + Malonyl-[acyl-carrier protein] => 3-Oxotetradecanoyl-[acp]. Dodecanoyl-[acyl-carrier protein] + Malonyl-[acyl-carrier protein] <=> 3-Oxotetradecanoyl-[acp] + CO2 + Acyl-carrier protein (R04726, EC 2.3.1.41). Catalysed by 3-oxoacyl-[acyl-carrier-protein] synthase I: fabB.
(22) 3-Oxotetradecanoyl-[acp] <=> (3R)-3-Hydroxytetradecanoyl-[acyl-carrier protein]. Reaction R04566.
(23) (3R)-3-Hydroxytetradecanoyl-[acyl-carrier protein] <=> trans-Tetradec-2-enoyl-[acp]. (3R)-3-Hydroxytetradecanoyl-[acyl-carrier protein] <=> trans-Tetradec-2-enoyl-[acp] + H2O (R04568, EC 4.2.1.59). Catalysed by 3-hydroxyacyl-[acyl-carrier protein] dehydratase / trans-2-decenoyl-[acyl-carrier protein] isomerase: fabA.
(24) trans-Tetradec-2-enoyl-[acp] <=> Tetradecanoyl-[acp]. Tetradecanoyl-[acp] + NAD+ <=> trans-Tetradec-2-enoyl-[acp] + NADH + H+ (R04966, EC 1.3.1.9). Catalysed by enoyl-[acyl-carrier protein] reductase I: fabI. Alternatively: Tetradecanoyl-[acp] + NADP+ <=> trans-Tetradec-2-enoyl-[acp] + NADPH + H+ (R04967, EC 1.3.1.10). Catalysed by enoyl-[acyl-carrier protein] reductase I: fabI.
(25) Tetradecanoyl-[acp] + Malonyl-[acyl-carrier protein] => 3-Oxohexadecanoyl-[acp]. Tetradecanoyl-[acp] + Malonyl-[acyl-carrier protein] <=> 3-Oxohexadecanoyl-[acp] + CO2 + Acyl-carrier protein (R04968, EC 2.3.1.41). Catalysed by 3-oxoacyl-[acyl-carrier-protein] synthase I: fabB.
(26) 3-Oxohexadecanoyl-[acp] <=> (3R)-3-Hydroxypalmitoyl-[acyl-carrier protein]. Reaction R04543.
(27) (3R)-3-Hydroxypalmitoyl-[acyl-carrier protein] <=> trans-Hexadec-2-enoyl-[acp]. (3R)-3-Hydroxypalmitoyl-[acyl-carrier protein] <=> trans-Hexadec-2-enoyl-[acp] + H2O (R04544, EC 4.2.1.59). Catalysed by 3-hydroxyacyl-[acyl-carrier protein] dehydratase / trans-2-decenoyl-[acyl-carrier protein] isomerase: fabA.
(28) trans-Hexadec-2-enoyl-[acp] <=> Hexadecanoyl-[acp]. Hexadecanoyl-[acp] + NAD+ <=> trans-Hexadec-2-enoyl-[acp] + NADH + H+ (R04969, EC 1.3.1.9). Catalysed by enoyl-[acyl-carrier protein] reductase I: fabI. Alternatively: Hexadecanoyl-[acp] + NADP+ <=> trans-Hexadec-2-enoyl-[acp] + NADPH + H+ (R04970, EC 1.3.1.10). Catalysed by enoyl-[acyl-carrier protein] reductase I: fabI.

Further reactions:
  Acetyl-CoA <=> Malonyl-CoA. ATP + Acetyl-CoA + HCO3- <=> ADP + Orthophosphate + Malonyl-CoA (R00742, EC 6.4.1.2). Catalysed by acetyl-CoA carboxylase, biotin carboxylase subunit: accC (TCT1_03470); acetyl-CoA carboxylase carboxyl transferase subunit beta: accD (TCT1_24610).
  Hexadecanoic acid => Palmitoyl-CoA. ATP + Hexadecanoic acid + CoA <=> AMP + Palmitoyl-CoA + Diphosphate (R01280, EC 6.2.1.3). Catalysed by long-chain-fatty-acid---CoA ligase: fadD (TCT1_16940).
  Acyl-[acyl-carrier protein] + Malonyl-[acyl-carrier protein] => 3-Oxoacyl-[acyl-carrier protein]. Acyl-[acyl-carrier protein] + Malonyl-[acyl-carrier protein] <=> 3-Oxoacyl-[acyl-carrier protein] + CO2 + Acyl-carrier protein (R02768, EC 2.3.1.41). Catalysed by 3-oxoacyl-[acyl-carrier-protein] synthase I: fabB.
  (3R)-3-Hydroxyacyl-[acyl-carrier protein] <=> trans-2,3-Dehydroacyl-[acyl-carrier protein]. (3R)-3-Hydroxyacyl-[acyl-carrier protein] <=> trans-2,3-Dehydroacyl-[acyl-carrier protein] + H2O (R10208, EC 4.2.1.59). Catalysed by 3-hydroxyacyl-[acyl-carrier protein] dehydratase / trans-2-decenoyl-[acyl-carrier protein] isomerase: fabA.
  trans-2,3-Dehydroacyl-[acyl-carrier protein] <=> Acyl-[acyl-carrier protein]. Acyl-[acyl-carrier protein] + NAD+ <=> trans-2,3-Dehydroacyl-[acyl-carrier protein] + NADH + H+ (R01403, EC 1.3.1.9). Catalysed by enoyl-[acyl-carrier protein] reductase I: fabI.
  trans-2,3-Dehydroacyl-[acyl-carrier protein] <=> Acyl-[acyl-carrier protein]. Acyl-[acyl-carrier protein] + NADP+ <=> trans-2,3-Dehydroacyl-[acyl-carrier protein] + NADPH + H+ (R01404, EC 1.3.1.10). Catalysed by enoyl-[acyl-carrier protein] reductase I: fabI.
  Hexadecanoyl-[acp] + Malonyl-[acyl-carrier protein] => 3-Oxostearoyl-[acp]. Hexadecanoyl-[acp] + Malonyl-[acyl-carrier protein] <=> 3-Oxostearoyl-[acp] + Acyl-carrier protein + CO2 (R07762, EC 2.3.1.41). Catalysed by 3-oxoacyl-[acyl-carrier-protein] synthase I: fabB.
  (2E)-Octadecenoyl-[acp] <=> Octadecanoyl-[acyl-carrier protein]. (2E)-Octadecenoyl-[acp] + NADH + H+ <=> Octadecanoyl-[acyl-carrier protein] + NAD+ (R07765, EC 1.3.1.9). Catalysed by enoyl-[acyl-carrier protein] reductase I: fabI.
  trans-Dec-2-enoyl-[acp] <=> cis-Dec-3-enoyl-[acp] (R07639, EC 5.3.3.14). Catalysed by 3-hydroxyacyl-[acyl-carrier protein] dehydratase / trans-2-decenoyl-[acyl-carrier protein] isomerase: fabA.
  Long-chain fatty acid => Long-chain acyl-CoA. ATP + Long-chain fatty acid + CoA <=> AMP + Diphosphate + Long-chain acyl-CoA (R00390, EC 6.2.1.3). Catalysed by long-chain-fatty-acid---CoA ligase: fadD.

Modules complete in this genome:
  beta-Oxidation, acyl-CoA synthesis (M00086)
  Fatty acid biosynthesis, elongation (M00083)
